Folate Metabolism in Friedmanniella luteola DSM 21741
Subsystem of EMBL GEMs Friedmanniella luteola DSM 21741, a genome-scale metabolic model of Friedmanniella luteola DSM 21741. It holds 12 reactions and 13 genes.
The model file names no subsystems; reactions are grouped by the subsystem or pathway that their identifiers have in BiGG, VMH, KEGG or MetaCyc, so a group may be only a fragment of its pathway.

reaction | equation | compartment | EC | gene rule | PMID
Folate reductase | NADPH + Folate → 7,8-Dihydrofolate + NADP+ | cytosol | 1.5.1.3 | WP_091417652.1 | -
Glycolaldehyde dehydrogenase | Glycolaldehyde + H2O + NAD+ → Glycolate + 2 H+ + NADH | cytosol | 1.2.1.21 | - | -
2-amino-4-hydroxy-6-hydroxymethyldihydropteridine diphosphokinase | ATP + 2 Amino 4 hydroxy 6 hydroxymethyl 7 8 dihydropteridine → AMP + H+ + 2 Amino 4 hydroxy 6 hydroxymethyl 7 8 dihydropteridine diphosphate | cytosol | - | WP_091409423.1 | -
Dihydropteroate synthase | 4-Aminobenzoate + 2 Amino 4 hydroxy 6 hydroxymethyl 7 8 dihydropteridine diphosphate → Dihydropteroate + Diphosphate | cytosol | 2.5.1.15 | WP_091409423.1 or WP_091416455.1 or WP_091417385.1 | -
Aminomethyltransferase | 5-Formyltetrahydrofolate + H+ → H2O + 5,10-Methenyltetrahydrofolate | cytosol | 2.1.2.10 | WP_091410159.1 or WP_091416703.1 | -
Methenyltetrahydrofolate cyclohydrolase | H2O + 5,10-Methenyltetrahydrofolate ⇌ 10-Formyltetrahydrofolate + H+ | cytosol | 3.5.4.9 | WP_091414327.1 | -
Formyltetrahydrofolate deformylase | 10-Formyltetrahydrofolate + H2O → Formate + H+ + 5,6,7,8-Tetrahydrofolate | cytosol | 3.5.1.10 | WP_091413852.1 | -
Glycine Cleavage System | Glycine + NAD+ + 5,6,7,8-Tetrahydrofolate → CO2 + 5,10-Methylenetetrahydrofolate + NADH + Ammonium | cytosol | 2.1.2.10 | WP_091412681.1 | -
Methylenetetrahydrofolate dehydrogenase (NADP) | 5,10-Methylenetetrahydrofolate + NADP+ ⇌ 5,10-Methenyltetrahydrofolate + NADPH | cytosol | 1.5.1.5 | WP_091414327.1 | -
Tetrahydrofolate aminomethyltransferase | H2O + 5,10-Methenyltetrahydrofolate → 5-Formyltetrahydrofolate + H+ | cytosol | 2.1.2.10 | WP_091409755.1 | -
Methylenetetrahydrofolate dehydrogenase  NAD | 5,10-Methylenetetrahydrofolate + NAD+ → 5,10-Methenyltetrahydrofolate + NADH | cytosol | 1.5.1.15 | WP_091414327.1 | -
5 10 methylenetetrahydrofolatereductase  NADPH | 2 H+ + 5,10-Methylenetetrahydrofolate + NADPH → 5-Methyltetrahydrofolate + NADP+ | cytosol | 1.5.1.20 | WP_091410760.1 or WP_091414851.1 or WP_091417836.1 | -